Sterol Biosynthesis in Bifidobacterium psychraerophilum LMG 21775
Subsystem of EMBL GEMs Bifidobacterium psychraerophilum LMG 21775, a genome-scale metabolic model of Bifidobacterium psychraerophilum LMG 21775. It holds 6 reactions and 2 genes.
The model file names no subsystems; reactions are grouped by the subsystem or pathway that their identifiers have in BiGG, VMH, KEGG or MetaCyc, so a group may be only a fragment of its pathway.

1. Mevalonate kinase  atp (MEVK1), EC 2.7.1.36
   ATP + R Mevalonate => ADP + H+ + R 5 Phosphomevalonate  (cytosol)
   Genes: WP_081884218.1

2. Phosphomevalonate kinase (PMEVK), EC 2.7.4.2
   ATP + R 5 Phosphomevalonate => ADP + R 5 Diphosphomevalonate  (cytosol)

3. Diphosphomevalonate decarboxylase (DPMVD), EC 4.1.1.33
   ATP + R 5 Diphosphomevalonate => ADP + CO2 + Isopentenyl diphosphate + Phosphate  (cytosol)
   Genes: WP_051921641.1

4. Mevalonate kinase  ctp (MEVK2), EC 2.7.1.36
   CTP + R Mevalonate => CDP + H+ + R 5 Phosphomevalonate  (cytosol)
   Genes: WP_081884218.1

5. Mevalonate kinase  gtp (MEVK3), EC 2.7.1.36
   GTP + R Mevalonate => GDP + H+ + R 5 Phosphomevalonate  (cytosol)
   Genes: WP_081884218.1

6. Mevalonate kinase  utp (MEVK4), EC 2.7.1.36
   UTP + R Mevalonate => H+ + UDP + R 5 Phosphomevalonate  (cytosol)
   Genes: WP_081884218.1